A KEGG organism pathway
Organism: Panicum virgatum (switchgrass) (Eukaryotes > Plants > Monocots > Grass family)
Derived from the reference map by orthology, which does not show that the pathway is active here.

## Reaction sequence 1 (genes listed for only part of it)
1. Keratan sulfate => (Gal)2 (GlcNAc)2 (S)3. Reaction R07805. No gene is listed for this step.
2. (Gal)2 (GlcNAc)2 (S)3 => (Gal)2 (GlcNAc)2 (S)2. Reaction R07806. No gene is listed for this step.
3. (Gal)2 (GlcNAc)2 (S)2 => (Gal)1 (GlcNAc)2 (S)2. G01977 + H2O <=> G13073 + D-Galactose (R07807, EC 3.2.1.23). Catalysed by beta-galactosidase: 120664793, 120697989.
4. (Gal)1 (GlcNAc)2 (S)2 => (Gal)1 (GlcNAc)2 (S)1. Reaction R07808. No gene is listed for this step.
5. (Gal)1 (GlcNAc)2 (S)1 => (Gal)1 (GlcNAc)1 (S)1. G13074 + H2O <=> G01391 + N-Acetyl-D-glucosamine (R07809, EC 3.2.1.52). Catalysed by hexosaminidase: 120672734, 120658991, 120691062, 120646833, 120664048, 120708938, 120696206, 120665462, 120697267, 120698677.
- Alternative to steps 4-5: (Gal)1 (GlcNAc)2 (S)2 => (Gal)1 (GlcNAc)1 (S)1. G13073 + H2O <=> G01391 + N-Acetyl-D-glucosamine 6-sulfate (R07810, EC 3.2.1.52). Catalysed by hexosaminidase: 120672734, 120658991, 120691062, 120646833, 120664048, 120708938, 120696206, 120665462, 120697267, 120698677.

## Further reactions
- Heparan sulfate <=> (GlcA)2 (GlcN)1 (GlcNAc)1 (LIdoA)1 (S)4. Heparan sulfate + H2O <=> Heparan sulfate + G13034 (R07811, EC 3.2.1.166). Catalysed by heparanase: 120670089, 120699897, 120702797, 120657509, 120645233, 120691015, 120646895, 120666582.
- (GlcA)2 (GlcN)1 (GlcNAc)1 (S)2 => (GlcA)2 (GlcNAc)2 (S)2. Acetyl-CoA + G13037 <=> CoA + G13038 (R07815, EC 2.3.1.78). Catalysed by heparan-alpha-glucosaminide N-acetyltransferase: 120686018, 120643952, 120697489, 120667251.
- (GlcA)2 (GlcNAc)2 (S)2 => (GlcA)2 (GlcNAc)1 (S)2. G13038 + H2O <=> G13039 + N-Acetyl-D-glucosamine (R07816, EC 3.2.1.50). Catalysed by alpha-N-acetylglucosaminidase: 120642001, 120680548, 120652308.

Name of this pathway: Glycosaminoglycan degradation - Panicum virgatum (switchgrass)
KEGG pathway pvir00531
Class: Metabolism > Glycan biosynthesis and metabolism
